# Peroxisome - Panthera uncia (snow leopard)
KEGG pathway puc04146
Organism: Panthera uncia (snow leopard) (Eukaryotes > Animals > Mammals > Carnivora)
The steps and any description are KEGG's general ones. This genome's genes are matched to them by orthology.
Class: Cellular Processes > Transport and catabolism

Peroxisomes are essential organelles that play a key role in redox signalling and lipid homeostasis. They contribute to many crucial metabolic processes such as fatty acid oxidation, biosynthesis of ether lipids and free radical detoxification. The biogenesis of peroxisomes starts with the early peroxins PEX3, PEX16 and PEX19 and proceeds via several steps. The import of membrane proteins into peroxisomes needs PEX19 for recognition, targeting and insertion via docking at PEX3. Matrix proteins in the cytosol are recognized by peroxisomal targeting signals (PTS) and transported to the docking complex at the peroxisomal membrane. Peroxisomes' deficiencies lead to severe and often fatal inherited peroxisomal disorders (PD). PDs are usually classified in two groups. The first group is disorders of peroxisome biogenesis which include Zellweger syndrome, and the second group is single peroxisomal enzyme deficiencies.

## Interactions and regulation (reference wiring, genes placed by orthology)
- 125916920 [PEX1]/125917236 [PEX1] is linked to PEX6 (relation type not given).
- PEX6 is linked to PEX26 (relation type not given).
- PEX7 is linked to PEX5/PEX5L (relation type not given).
- PEX5/PEX5L is linked to PEX14 (relation type not given).
- PEX13 is linked to PEX14 (relation type not given).

## Genes
- IDH2 (125910790): isocitrate dehydrogenase [NADP], mitochondrial [K00031; EC 1.1.1.42]
- IDH1 (125911254): isocitrate dehydrogenase [NADP] cytoplasmic isoform X1 [K00031; EC 1.1.1.42]
- 125917080: xanthine dehydrogenase/oxidase isoform X1 [K00106; EC 1.17.1.4, 1.17.3.2]
- ACOX3 (125922586): peroxisomal acyl-coenzyme A oxidase 3 [K00232; EC 1.3.3.6]
- ACOX1 (125926346): peroxisomal acyl-coenzyme A oxidase 1 isoform X1 [K00232; EC 1.3.3.6]
- DDO (125938797): D-aspartate oxidase [K00272; EC 1.4.3.1]
- DAO (125914066): D-amino-acid oxidase isoform X1 [K00273; EC 1.4.3.3]
- PIPOX (125926833): peroxisomal sarcosine oxidase isoform X1 [K00306; EC 1.5.3.1, 1.5.3.7]
- PAOX (125933073): peroxisomal N(1)-acetyl-spermine/spermidine oxidase [K00308; EC 1.5.3.13]
- PHYH (125918596): phytanoyl-CoA dioxygenase, peroxisomal isoform X1 [K00477; EC 1.14.11.18]
- CRAT (125922276): carnitine O-acetyltransferase isoform X1 [K00624; EC 2.3.1.7]
- GNPAT (125932619): dihydroxyacetone phosphate acyltransferase isoform X1 [K00649; EC 2.3.1.42]
- BAAT (125926097): bile acid-CoA:amino acid N-acyltransferase [K00659; EC 2.3.1.65, 3.1.2.27, 3.1.2.2]
- 125926223: LOW QUALITY PROTEIN: bile acid-CoA:amino acid N-acyltransferase-like [K00659; EC 2.3.1.65, 3.1.2.27, 3.1.2.2]
- AGPS (125911806): alkyldihydroxyacetonephosphate synthase, peroxisomal [K00803; EC 2.5.1.26]
- AGXT (125910990): alanine--glyoxylate aminotransferase isoform X1 [K00830; EC 2.6.1.44, 2.6.1.45, 2.6.1.51]
- MVK (125914047): mevalonate kinase [K00869; EC 2.7.1.36]
- MLYCD (125916337): malonyl-CoA decarboxylase, mitochondrial [K01578; EC 4.1.1.9]
- HMGCL (125912961): hydroxymethylglutaryl-CoA lyase, mitochondrial isoform X1 [K01640; EC 4.1.3.4]
- HMGCLL1 (125938594): 3-hydroxymethyl-3-methylglutaryl-CoA lyase, cytoplasmic [K01640; EC 4.1.3.4]
- AMACR (125934664): alpha-methylacyl-CoA racemase isoform X1 [K01796; EC 5.1.99.4]
- ACSL1 (125923892): long-chain-fatty-acid--CoA ligase 1 isoform X1 [K01897; EC 6.2.1.3]
- ACSL4 (125931898): long-chain-fatty-acid--CoA ligase 4 isoform X1 [K01897; EC 6.2.1.3]
- ACSL5 (125932977): long-chain-fatty-acid--CoA ligase 5 isoform X1 [K01897; EC 6.2.1.3]
- ACSL6 (125935464): long-chain-fatty-acid--CoA ligase 6 isoform X1 [K01897; EC 6.2.1.3]
- NUDT13 (125932718): NAD(P)H pyrophosphatase NUDT13, mitochondrial isoform X1 [K03426; EC 3.6.1.22]
- NUDT12 (125934346): NAD-capped RNA hydrolase NUDT12 [K03426; EC 3.6.1.22]
- CAT (125934840): catalase [K03781; EC 1.11.1.6]
- SOD2 (125939025): superoxide dismutase [Mn], mitochondrial [K04564; EC 1.15.1.1]
- SOD1 (125920777): superoxide dismutase [Cu-Zn] [K04565; EC 1.15.1.1]
- ABCD1 (125932073): ATP-binding cassette sub-family D member 1 [K05675; EC 7.6.2.4]
- ABCD2 (125918958): ATP-binding cassette sub-family D member 2 [K05676; EC 7.6.2.4]
- ABCD3 (125912388): ATP-binding cassette sub-family D member 3 isoform X1 [K05677; EC 7.6.2.4]
- ABCD4 (125909354): lysosomal cobalamin transporter ABCD4 isoform X1 [K05678; EC 7.6.2.8]
- CROT (125929870): peroxisomal carnitine O-octanoyltransferase [K05940; EC 2.3.1.137]
- PEX2 (125924596): peroxisome biogenesis factor 2 [K06664; EC 2.3.2.27, 2.3.2.36]
- ACAA1 (125921432): 3-ketoacyl-CoA thiolase, peroxisomal [K07513; EC 2.3.1.16]
- EHHADH (125921106): peroxisomal bifunctional enzyme [K07514; EC 4.2.1.17, 1.1.1.35, 5.3.3.8]
- PECR (125911218): peroxisomal trans-2-enoyl-CoA reductase isoform X1 [K07753; EC 1.3.1.38]
- EPHX2 (125923805): bifunctional epoxide hydrolase 2 isoform X1 [K08726; EC 3.3.2.10, 3.1.3.76]
- SLC27A2 (125908848): long-chain fatty acid transport protein 2 isoform X1 [K08746; EC 6.2.1.-, 6.2.1.3]
- SCP2 (125912605): sterol carrier protein 2 isoform X1 [K08764; EC 2.3.1.176]
- ACOX2 (125929528): peroxisomal acyl-coenzyme A oxidase 2 [K10214; EC 1.17.99.3]
- 125909672: dehydrogenase/reductase SDR family member 4 [K11147; EC 1.1.-.-]
- PRDX5 (125931581): peroxiredoxin-5, mitochondrial [K11187; EC 1.11.1.24]
- HAO2 (125912197): 2-Hydroxyacid oxidase 2 [K11517; EC 1.1.3.15]
- HAO1 (125936808): 2-Hydroxyacid oxidase 1 [K11517; EC 1.1.3.15]
- ACOT8 (125936527): acyl-coenzyme A thioesterase 8 isoform X1 [K11992; EC 3.1.2.27]
- HACL1 (125921333): 2-hydroxyacyl-CoA lyase 1 isoform X1 [K12261; EC 4.1.2.63]
- HSD17B4 (125934835): peroxisomal multifunctional enzyme type 2 [K12405; EC 1.1.1.-, 4.2.1.107, 4.2.1.119]
- ECH1 (125915471): delta(3,5)-Delta(2,4)-dienoyl-CoA isomerase, mitochondrial [K12663; EC 5.3.3.21]
- DECR2 (125928391): peroxisomal 2,4-dienoyl-CoA reductase [(3E)-enoyl-CoA-producing] isoform X1 [K13237; EC 1.3.1.124]
- ECI2 (125939454): enoyl-CoA delta isomerase 2 [K13239; EC 5.3.3.8]
- NOS2 (125927474): nitric oxide synthase, inducible [K13241; EC 1.14.13.39]
- PMVK (125925734): phosphomevalonate kinase isoform X1 [K13273; EC 2.7.4.2]
- PRDX1 (125913511): peroxiredoxin-1 [K13279; EC 1.11.1.24]
- GSTK1 (125930249): glutathione S-transferase kappa 1 [K13299; EC 2.5.1.18]
- PEX16 (125934301): peroxin-16 [K13335]
- PEX3 (125938007): peroxisomal biogenesis factor 3 isoform X1 [K13336]
- PEX19 (125925604): peroxin-19 [K13337]
- 125916920: peroxisome biogenesis factor 1-like [K13338; EC 3.6.4.-]
- 125917236: peroxisome biogenesis factor 1-like [K13338; EC 3.6.4.-]
- PEX6 (125938221): peroxisome biogenesis factor 6 isoform X1 [K13339; EC 3.6.4.-]
- PEX26 (125918694): peroxin-26 [K13340]
- PEX7 (125938941): peroxin-7 [K13341]
- PEX5 (125918803): peroxisomal biogenesis factor 5 isoform X1 [K13342]
- PEX5L (125921867): PEX5-related protein isoform X1 [K13342]
- PEX14 (125913131): peroxisomal membrane protein PEX14 [K13343]
- PEX13 (125937024): peroxin-13 [K13344]
- PEX12 (125926792): peroxisome assembly protein 12 [K13345]
- PEX10 (125913206): peroxisome biogenesis factor 10 [K13346; EC 2.3.2.27]
- PXMP2 (125915072): peroxisomal membrane protein 2 [K13347]
- MPV17L (125927911): Mpv17-like protein [K13349]
- PXMP4 (125936107): peroxisomal membrane protein 4 [K13350]
- PEX11A (125910779): peroxin-11A [K13351]
- PEX11B (125912173): peroxin-11B [K13352]
- PEX11G (125930587): peroxin-11C [K13353]
- SLC25A17 (125920365): solute carrier family 25 (peroxisomal adenine nucleotide transporter), member 17 [K13354]
- NUDT19 (125915810): acyl-coenzyme A diphosphatase NUDT19 isoform X1 [K13355; EC 3.6.1.77]
- FAR2 (125918919): fatty acyl-CoA reductase 2 [K13356; EC 1.2.1.84]
- FAR1 (125935762): fatty acyl-CoA reductase 1 isoform X1 [K13356; EC 1.2.1.84]
- NUDT7 (125916327): peroxisomal coenzyme A diphosphatase NUDT7 [K17879; EC 3.6.1.77]
